Pentose phosphate pathway - Lycium barbarum (goji berry)
KEGG pathway lbb00030
Organism: Lycium barbarum (goji berry) (Eukaryotes > Plants > Eudicots > Nightshade family)
Projected from a reference pathway through KEGG orthologs, so not all of it need apply to this organism.
Class: Metabolism > Carbohydrate metabolism

The pentose phosphate pathway is a process of glucose turnover that produces NADPH as reducing equivalents and pentoses as essential parts of nucleotides. There are two different phases in the pathway. One is irreversible oxidative phase in which glucose-6P is converted to ribulose-5P by oxidative decarboxylation, and NADPH is generated. The other is reversible non-oxidative phase in which phosphorylated sugars are interconverted to generate xylulose-5P, ribulose-5P, and ribose-5P. Phosphoribosyl pyrophosphate (PRPP) formed from ribose-5P is an activated compound used in the biosynthesis of histidine and purine/pyrimidine nucleotides. This pathway map also shows the Entner-Doudoroff pathway where 6-P-gluconate is dehydrated and then cleaved into pyruvate and glyceraldehyde-3P.

Pentose phosphate pathway (Pentose phosphate cycle) (module M00004, complete in this genome)
Step 1: beta-D-Glucose 6-phosphate => D-Glucono-1,5-lactone 6-phosphate. beta-D-Glucose 6-phosphate + NADP+ <=> D-Glucono-1,5-lactone 6-phosphate + NADPH + H+ (R02736, EC 1.1.1.363, 1.1.1.49). Catalysed by glucose-6-phosphate 1-dehydrogenase: 132598488, 132617959, 132622705, 132641312. Alternatively: beta-D-Glucose 6-phosphate + NAD+ <=> D-Glucono-1,5-lactone 6-phosphate + NADH + H+ (R10907, EC 1.1.1.363). Catalysed by glucose-6-phosphate 1-dehydrogenase: 132598488, 132617959, 132622705, 132641312.
Step 2: D-Glucono-1,5-lactone 6-phosphate => 6-Phospho-D-gluconate. D-Glucono-1,5-lactone 6-phosphate + H2O <=> 6-Phospho-D-gluconate (R02035, EC 3.1.1.31). Catalysed by 6-phosphogluconolactonase: 132632137, 132639794, 132606019, 132641947.
Step 3: 6-Phospho-D-gluconate => D-Ribulose 5-phosphate. 6-Phospho-D-gluconate + NADP+ <=> D-Ribulose 5-phosphate + CO2 + NADPH + H+ (R01528, EC 1.1.1.44). Catalysed by 6-phosphogluconate dehydrogenase: 132613612, 132603820, 132641894. Alternatively: 6-Phospho-D-gluconate + NAD+ <=> D-Ribulose 5-phosphate + CO2 + NADH + H+ (R10221, EC 1.1.1.343). Catalysed by 6-phosphogluconate dehydrogenase: 132613612, 132603820, 132641894.
Step 4: D-Ribulose 5-phosphate <=> D-Xylulose 5-phosphate (R01529, EC 5.1.3.1). Catalysed by ribulose-phosphate 3-epimerase: 132632923, 132641541.
Step 5: From the product of step 3: D-Ribulose 5-phosphate <=> D-Ribose 5-phosphate. D-Ribose 5-phosphate <=> D-Ribulose 5-phosphate (R01056, EC 5.3.1.6). Catalysed by ribose 5-phosphate isomerase A: 132613266, 132613940, 132623625, 132641637, 132645274.
Step 6: D-Ribose 5-phosphate + D-Xylulose 5-phosphate <=> Sedoheptulose 7-phosphate + D-Glyceraldehyde 3-phosphate. Sedoheptulose 7-phosphate + D-Glyceraldehyde 3-phosphate <=> D-Ribose 5-phosphate + D-Xylulose 5-phosphate (R01641, EC 2.2.1.1). Catalysed by transketolase: 132635327, 132640742.
Step 7: Sedoheptulose 7-phosphate + D-Glyceraldehyde 3-phosphate <=> D-Erythrose 4-phosphate + D-Fructose 6-phosphate (R08575, EC 2.2.1.2). Catalysed by transaldolase: 132613883, 132635079.
Step 8: D-Erythrose 4-phosphate + D-Xylulose 5-phosphate <=> D-Fructose 6-phosphate + D-Glyceraldehyde 3-phosphate. D-Fructose 6-phosphate + D-Glyceraldehyde 3-phosphate <=> D-Erythrose 4-phosphate + D-Xylulose 5-phosphate (R01067, EC 2.2.1.1). Catalysed by transketolase: 132635327, 132640742.
Step 9: D-Fructose 6-phosphate <=> alpha-D-Glucose 6-phosphate. alpha-D-Glucose 6-phosphate <=> D-Fructose 6-phosphate (R13199, EC 5.3.1.9). Catalysed by glucose-6-phosphate isomerase: 132618765, 132627608.
Step 10: alpha-D-Glucose 6-phosphate <=> beta-D-Glucose 6-phosphate (R02739, EC 5.3.1.9). Catalysed by glucose-6-phosphate isomerase: 132618765, 132627608.

Further reactions
  D-Fructose 6-phosphate => D-Fructose 1,6-bisphosphate. ATP + D-Fructose 6-phosphate <=> ADP + D-Fructose 1,6-bisphosphate (R00756, EC 2.7.1.11). Catalysed by 6-phosphofructokinase 1: 132614201, 132631671, 132614787, 132616814, 132635850, 132604218.
  D-Fructose 1,6-bisphosphate <=> D-Glyceraldehyde 3-phosphate. D-Fructose 1,6-bisphosphate <=> Glycerone phosphate + D-Glyceraldehyde 3-phosphate (R01068, EC 4.1.2.13). Catalysed by fructose-bisphosphate aldolase, class I: 132629888, 132599231, 132616658, 132622210, 132623810, 132641676, 132607170.
  D-Ribose 5-phosphate <=> 5-Phospho-alpha-D-ribose 1-diphosphate. ATP + D-Ribose 5-phosphate <=> AMP + 5-Phospho-alpha-D-ribose 1-diphosphate (R01049, EC 2.7.6.1). Catalysed by ribose-phosphate pyrophosphokinase: 132635159, 132635257, 132640687.
  D-Glyceraldehyde 3-phosphate => 3-Phospho-D-glycerate. D-Glyceraldehyde 3-phosphate + NADP+ + H2O <=> 3-Phospho-D-glycerate + NADPH + H+ (R01058, EC 1.2.1.9). Catalysed by glyceraldehyde-3-phosphate dehydrogenase (NADP+): 132602988.
  D-Fructose 6-phosphate <=> D-Fructose 1,6-bisphosphate. Diphosphate + D-Fructose 6-phosphate <=> Orthophosphate + D-Fructose 1,6-bisphosphate (R00764, EC 2.7.1.90). Catalysed by diphosphate-dependent phosphofructokinase: 132628269, 132617254, 132621260, 132604202.
  D-Fructose 1,6-bisphosphate => D-Fructose 6-phosphate. D-Fructose 1,6-bisphosphate + H2O <=> D-Fructose 6-phosphate + Orthophosphate (R00762, EC 3.1.3.11). Catalysed by fructose-1,6-bisphosphatase I: 132630619, 132598849, 132603871, 132606824, 132606825, 132627320.
  alpha-D-Glucose 6-phosphate <=> beta-D-Fructose 6-phosphate (R02740, EC 5.3.1.9). Catalysed by glucose-6-phosphate isomerase: 132618765, 132627608.
  D-Gluconic acid => 6-Phospho-D-gluconate. ATP + D-Gluconic acid <=> ADP + 6-Phospho-D-gluconate (R01737, EC 2.7.1.12). Catalysed by gluconokinase: 132628393.
  D-Ribose <=> D-Ribose 5-phosphate. ATP + D-Ribose <=> ADP + D-Ribose 5-phosphate (R01051, EC 2.7.1.15). Catalysed by ribokinase: 132616788.
  alpha-D-Ribose 1-phosphate <=> D-Ribose 5-phosphate (R01057, EC 5.4.2.2). Catalysed by phosphoglucomutase: 132631803, 132640825, 132641236.
  Deoxyribose <=> 2-Deoxy-D-ribose 5-phosphate. 2-Deoxy-D-ribose 5-phosphate + ADP <=> Deoxyribose + ATP (R02750, EC 2.7.1.15). Catalysed by ribokinase: 132616788.

Modules complete in this genome
  Pentose phosphate pathway (Pentose phosphate cycle) (M00004)
  PRPP biosynthesis, ribose-5P => PRPP (M00005)
  Pentose phosphate pathway, oxidative phase, glucose-6P => ribulose-5P (M00006)
  Pentose phosphate pathway, non-oxidative phase, fructose-6P => ribose-5P (M00007)
